One subsystem of Path2Models BMID000000140318, a genome-scale metabolic model of Brachyspira intermedia (strain ATCC 51140 / PWS/A): 10 reactions and 8 genes.
The model assigns no subsystems; reactions are grouped by the KEGG pathway of their KEGG reaction, so a group may be only a fragment of its pathway. Arrows are two-way because the pipeline did not curate directions.

1. Bilirubin beta-diglucuronide glucuronosohydrolase, EC 1.-.-.-, 3.2.1.31
   bis(beta-glucosyluronate)bilirubin + 2 H2O + 3 AH2 <-> 2 D-glucopyranuronate + 3 an oxidized electron acceptor + D-Urobilinogen  (intracellular)
   Genes: uidA

2. protoheme ferro-lyase (protoporphyrin-forming), EC 4.99.1.1
   2 H(+) + heme b <-> Fe(2+) + Protoporphyrin  (intracellular)
   Genes: hemH

3. Fe(II):oxygen oxidoreductase, EC 1.16.3.1
   4 H(+) + 4 Fe(2+) + dioxygen <-> 4 Fe(3+) + 2 H2O  (intracellular)
   Genes: BINT_RS05330 or BINT_RS09190

4. ATP:cob(I)alamin Co-beta-adenosyltransferase, EC 2.5.1.17
   H(+) + ATP + cob(I)alamin <-> triphosphate(4-) + adenosylcobalamin  (intracellular)
   Genes: BINT_RS07930

5. adenosylcobyric acid:(R)-1-aminopropan-2-ol ligase (ADP-forming), EC 6.3.1.10
   H(+) + adenosylcobinamide + ADP + phosphate <-> (2R)-2-hydroxypropylammonium + ATP + adenosylcobyrate  (intracellular)
   Genes: BINT_RS02465

6. adenosylcobyric acid:(R)-1-aminopropan-2-yl phosphate ligase, EC 6.3.1.10
   H(+) + ADP + adenosylcobinamide phosphate(1-) + phosphate <-> (R)-1-ammoniopropan-2-yl phosphate(1-) + ATP + adenosylcobyrate  (intracellular)
   Genes: BINT_RS02465

7. adenosylcobinamide amidohydrolase, EC 3.5.1.90
   H2O + adenosylcobinamide <-> (2R)-2-hydroxypropylammonium + adenosylcobyrate  (intracellular)
   Genes: BINT_RS02465

8. L-glutamate:tRNA(Glu) ligase (AMP-forming), EC 6.1.1.17, 6.1.1.24
   ATP + L-glutamate + tRNA(Glu) <-> diphosphate(3-) + AMP + L-glutamyl-tRNA(Glu)  (intracellular)
   Genes: gltX

9. coproporphyrinogen-III:S-adenosyl-L-methionine oxidoreductase(decarboxylating), EC 1.3.99.22
   2 CO(2) + 2 5'-deoxyadenosine + protoporphyrinogen(2-) + 2 L-methionine zwitterion <-> 2 S-adenosyl-L-methionine + coproporphyrinogen III(4-)  (intracellular)
   Genes: hemW

10. Coproporphyrinogen:oxygen oxidoreductase(decarboxylating), EC 1.3.3.3
   2 H(+) + dioxygen + coproporphyrinogen III(4-) <-> 2 CO(2) + 2 H2O + protoporphyrinogen(2-)  (intracellular)
   Genes: hemW

Subsystem: Porphyrin and chlorophyll metabolism